# Lipopolysaccharide biosynthesis - Sulfuriroseicoccus oceanibius
KEGG pathway soa00540
Organism: Sulfuriroseicoccus oceanibius (Prokaryotes > Bacteria > Verrucomicrobiota > Sulfuriroseicoccus)
Genes are placed on KEGG's reference pathway by orthology. The organism may not use every step.
Class: Metabolism > Glycan biosynthesis and metabolism

Lipopolysaccharide (LPS) is the major component of the outer membrane of Gram-negative bacteria consisting of three domains: a hydrophobic anchor called lipid A, a non-repeating core oligosaccharide (OS) and a repetitive glycan polymer called O-antigen or O-polysaccharide (O-PS). The enzymes for the biosynthesis of lipid A are well conserved among Gram-negative bacterial species. The core OS connecting lipid A with O-antigen is divided into inner and outer parts. Five core types, K-12 and R1-R4, are identified in Escherichia coli, with the common inner part composed of Kdo (ketodeoxyoctulosonic acid) and Hep (heptose) residues and the outer part made of various sugar residues. O-antigen is the most variable part used for serotyping of pathogenic Escherichia coli, where about 170 types are known. All three domains are involved in toxicity, pathogenicity, antimicrobial resistance and other activities.

KDO2-lipid A biosynthesis, Raetz pathway, LpxL-LpxM type (module M00060, partly present):
(1) UDP-N-acetyl-alpha-D-glucosamine => UDP-3-O-(3-hydroxytetradecanoyl)-N-acetylglucosamine. (3R)-3-Hydroxytetradecanoyl-[acyl-carrier protein] + UDP-N-acetyl-alpha-D-glucosamine <=> Acyl-carrier protein + UDP-3-O-(3-hydroxytetradecanoyl)-N-acetylglucosamine (R04567, EC 2.3.1.129). Catalysed by UDP-N-acetylglucosamine acyltransferase: lpxA (G3M56_002360), lpxA (G3M56_006275).
(2) UDP-3-O-(3-hydroxytetradecanoyl)-N-acetylglucosamine => UDP-3-O-(3-hydroxytetradecanoyl)-D-glucosamine. UDP-3-O-(3-hydroxytetradecanoyl)-N-acetylglucosamine + H2O <=> UDP-3-O-(3-hydroxytetradecanoyl)-D-glucosamine + Acetate (R04587, EC 3.5.1.108). Catalysed by UDP-3-O-[3-hydroxymyristoyl] N-acetylglucosamine deacetylase / 3-hydroxyacyl-[acyl-carrier-protein] dehydratase: G3M56_002365.
(3) UDP-3-O-(3-hydroxytetradecanoyl)-D-glucosamine => UDP-2,3-bis(3-hydroxytetradecanoyl)glucosamine. UDP-3-O-(3-hydroxytetradecanoyl)-D-glucosamine + (3R)-3-Hydroxytetradecanoyl-[acyl-carrier protein] <=> UDP-2,3-bis(3-hydroxytetradecanoyl)glucosamine + Acyl-carrier protein (R04550, EC 2.3.1.191). Catalysed by UDP-3-O-[3-hydroxymyristoyl] glucosamine N-acyltransferase: lpxD (G3M56_014225).
(4) UDP-2,3-bis(3-hydroxytetradecanoyl)glucosamine => Lipid X. UDP-2,3-bis(3-hydroxytetradecanoyl)glucosamine + H2O <=> UMP + Lipid X (R04549, EC 3.6.1.54). Catalysed by UDP-2,3-diacylglucosamine hydrolase: lpxI (G3M56_010330).
(5) UDP-2,3-bis(3-hydroxytetradecanoyl)glucosamine + Lipid X => Lipid A disaccharide. UDP-2,3-bis(3-hydroxytetradecanoyl)glucosamine + Lipid X <=> UDP + Lipid A disaccharide (R04606, EC 2.4.1.182). Catalysed by lipid-A-disaccharide synthase: lpxB (G3M56_008825).
(6) Lipid A disaccharide => 2,3,2'3'-Tetrakis(3-hydroxytetradecanoyl)-D-glucosaminyl-1,6-beta-D-glucosamine 1,4'-bisphosphate. ATP + Lipid A disaccharide <=> ADP + 2,3,2'3'-Tetrakis(3-hydroxytetradecanoyl)-D-glucosaminyl-1,6-beta-D-glucosamine 1,4'-bisphosphate (R04657, EC 2.7.1.130). Catalysed by tetraacyldisaccharide 4'-kinase: lpxK (G3M56_005345).
(7) 2,3,2'3'-Tetrakis(3-hydroxytetradecanoyl)-D-glucosaminyl-1,6-beta-D-glucosamine 1,4'-bisphosphate => 3-Deoxy-D-manno-octulosonyl-lipid IV(A). 2,3,2'3'-Tetrakis(3-hydroxytetradecanoyl)-D-glucosaminyl-1,6-beta-D-glucosamine 1,4'-bisphosphate + CMP-3-deoxy-D-manno-octulosonate <=> 3-Deoxy-D-manno-octulosonyl-lipid IV(A) + CMP (R04658, EC 2.4.99.12). Catalysed by 3-deoxy-D-manno-octulosonic-acid transferase: G3M56_006190.
(8) 3-Deoxy-D-manno-octulosonyl-lipid IV(A) => KDO2-lipid IVA. 3-Deoxy-D-manno-octulosonyl-lipid IV(A) + CMP-3-deoxy-D-manno-octulosonate <=> KDO2-lipid IVA + CMP (R05074, EC 2.4.99.13). Catalysed by 3-deoxy-D-manno-octulosonic-acid transferase: G3M56_006190.
(9) KDO2-lipid IVA => Lauroyl-KDO2-lipid IV(A). Dodecanoyl-[acyl-carrier protein] + KDO2-lipid IVA <=> Lauroyl-KDO2-lipid IV(A) + Acyl-carrier protein (R05146, EC 2.3.1.241). Catalysed by Kdo2-lipid IVA lauroyltransferase/acyltransferase: G3M56_012340.
(10) Lauroyl-KDO2-lipid IV(A) => KDO2-lipid A. Reaction R05075. No gene is listed for this step.

Further reactions:
* Octadecanoyl-[acyl-carrier protein] + H. pylori KDO2-lipid IVA <=> Stearoyl-KDO2-lipid IVA + Acyl-carrier protein (R12193, EC 2.3.1.-). Catalysed by Kdo2-lipid IVA lauroyltransferase/acyltransferase: G3M56_012340.
* 3-Deoxy-D-manno-octulosonyl-lipid IV(A) + CMP-3-deoxy-D-manno-octulosonate <=> Di[3-deoxy-D-manno-octulosonyl]-lipid IV(A) + CMP (R06285, EC 2.4.99.13). Catalysed by 3-deoxy-D-manno-octulosonic-acid transferase: G3M56_006190.

Other genes on the map:
* G3M56_002395: glycosyltransferase family 9 protein [K02841; EC 2.4.99.23]
* G3M56_003740: glycosyltransferase family 9 protein [K02849; EC 2.4.99.25]
* G3M56_003750: glycosyltransferase family 4 protein [K02844; EC 2.4.1.-]
